MapMan bin: Protein modification > glycosylation > N-linked glycosylation > dolichol-phosphate-linked oligosaccharide precursor assembly > alpha-1,6 mannosyltransferase (ALG12)
Species: Brachypodium distachyon
Database: MapMan bin assignment (PLAZA 5.0)
Identifier: 18.1.1.4.6
Parent bin: Protein modification > glycosylation > N-linked glycosylation > dolichol-phosphate-linked oligosaccharide precursor assembly

Genes assigned to this bin (1):
- LOC100830072 (dol-P-Man:Man(7)GlcNAc(2)-PP-Dol alpha-1,6-mannosyltransferase)
